Pathway: Nitrogen metabolism - Desulfobulbus oligotrophicus
KEGG pathway dog00910
Organism: Desulfobulbus oligotrophicus (Prokaryotes > Bacteria > Thermodesulfobacteriota > Desulfobulbus)
The steps and any description are KEGG's general ones. This genome's genes are matched to them by orthology.
Class: Metabolism > Energy metabolism

The biological process of the nitrogen cycle is a complex interplay among different microorganisms catalyzing different reactions, where nitrogen is found in various oxidation states ranging from +5 in nitrate to -3 in ammonia. The core nitrogen cycle involves four reduction pathways and two oxidation pathways. Nitrogen fixation is the process of reducing atmospheric molecular nitrogen to ammonia, a biologically useful reduced form incorporated into amino acids and other vital compounds. The ability of fixing atmospheric nitrogen by the nitrogenase enzyme complex is present in restricted prokaryotes (diazotrophs). The other reduction pathways are assimilatory nitrate reduction and dissimilatory nitrate reduction both for conversion to ammonia, and denitrification. Denitrification is a respiration in which nitrate or nitrite is reduced as a terminal electron acceptor under low oxygen or anoxic conditions, producing gaseous nitrogen compounds (N2, NO and N2O) to the atmosphere. The two oxidation pathways are nitrification and anaerobic ammonium oxidation (anammox). Nitrification is the oxidation of ammonia (NH3) with oxygen into nitrite followed by the oxidation of nitrite into nitrate. The first step is performed by ammonia-oxidizing microorganisms (e.g., Nitrosomonas and Nitrosococcus) and the second step by nitrite-oxidizing microorganisms (e.g., Nitrobacter). Anammox is a biochemical process of oxidizing ammonium (NH4+) into dinitrogen gas (N2) using nitrite as an electron acceptor. It occurs in the anammoxosome, a membrane bound compartment inside the cytoplasm, of anammox bacteria (e.g., Planctomycetes).

## Reactions
* Nitric oxide => Nitrous oxide. 2 Nitric oxide + 2 Ferrocytochrome c + 2 H+ <=> Nitrous oxide + 2 Ferricytochrome c + H2O (R00294, EC 1.7.2.5). Catalysed by nitric oxide reductase subunit B: HP555_07055.
* Nitrite => Ammonia. Ammonia + 2 H2O + 6 Ferricytochrome c <=> Nitrite + 6 Ferrocytochrome c + 6 H+ (R05712, EC 1.7.2.2). Catalysed by cytochrome c nitrite reductase small subunit: nrfH (HP555_08635).
* Ammonia => L-Glutamine. ATP + L-Glutamate + Ammonia <=> ADP + Orthophosphate + L-Glutamine (R00253, EC 6.3.1.2). Catalysed by glutamine synthetase: glnA (HP555_02425).
* L-Glutamate <=> Ammonia. L-Glutamate + NADP+ + H2O <=> 2-Oxoglutarate + Ammonia + NADPH + H+ (R00248, EC 1.4.1.13, 1.4.1.4). Catalysed by glutamate dehydrogenase (NADP+): gdhA (HP555_05255); glutamate synthase (NADPH) small chain: HP555_09580, gltA (HP555_10180).
* L-Glutamine => L-Glutamate. 2 L-Glutamate + NADP+ <=> L-Glutamine + 2-Oxoglutarate + NADPH + H+ (R00114, EC 1.4.1.13). Catalysed by glutamate synthase (NADPH) small chain: HP555_09580, gltA.
* CO2 => HCO3-. HCO3- + H+ <=> CO2 + H2O (R10092, EC 4.2.1.1). Catalysed by carbonic anhydrase: HP555_03505; carbonic anhydrase: HP555_03960.
* Hydroxylamine => Ammonia. Ammonia + NAD+ + H2O <=> Hydroxylamine + NADH + H+ (R00143, EC 1.7.99.1). Catalysed by hydroxylamine reductase: hcp (HP555_13075).
* 2-Nitropropane => Nitrite. Ethylnitronate + Oxygen + Reduced FMN <=> Acetaldehyde + Nitrite + FMN + H2O (R00025, EC 1.13.12.16). Catalysed by nitronate monooxygenase: HP555_06755.
